Organism: Tarenaya hassleriana
Source: MapMan bin assignment (PLAZA 5.0)

Genes assigned to this bin (4):
THA.LOC104809978, THA.LOC104816430, THA.LOC104821424, THA.LOC104823202

MapMan bin: RNA processing > RNA chaperone activities > RNA chaperone (RZ1)
Identifier: 16.7.2
Parent bin: RNA processing > RNA chaperone activities
